One subsystem of EMBL GEMs Shimia haliotis DSM 28453, a genome-scale metabolic model of Shimia haliotis DSM 28453: 11 reactions and 10 genes.
The model file names no subsystems; reactions are grouped by the subsystem or pathway that their identifiers have in BiGG, VMH, KEGG or MetaCyc, so a group may be only a fragment of its pathway.

reaction | equation | compartment | EC | gene rule | PMID
Murein D,D-carboxypeptidase (murein5p3p) (periplasm) | H2O + Two linked disacharide pentapeptide and tripeptide murein units (uncrosslinked, middle of chain) => D-Alanine + Two linked disacharide tetrapeptide and tripeptide murein units (uncrosslinked, middle of chain) | periplasm | 3.4.16.4 | WP_093322525.1 or WP_093325657.1 or WP_093326084.1 | -
Murein polymerizing transglycosylase | 2 Undecaprenyl-diphospho-N-acetylmuramoyl-(N-acetylglucosamine)-L-ala-D-glu-meso-2,6-diaminopimeloyl-D-ala-D-ala [cytosol] => 2 H+ [cytosol] + 2 Undecaprenyl diphosphate [cytosol] + Two linked disacharide pentapeptide murein units (uncrosslinked, middle of chain) [periplasm] | several | - | WP_093319115.1 or WP_093319635.1 or WP_093323065.1 or WP_093323865.1 or WP_093324741.1 or (WP_093322281.1 and WP_093323065.1) | -
Murein crosslinking transpeptidase 1A:(A2pm->D-ala) (periplasm) | Two linked disacharide pentapeptide murein units (uncrosslinked, middle of chain) => D-Alanine + Two disacharide linked murein units, pentapeptide crosslinked tetrapeptide (A2pm->D-ala) (middle of chain) | periplasm | - | WP_093323865.1 or WP_093324249.1 | -
Murein D,D-carboxypeptidase (murein5px4p) (periplasm) | H2O + Two disacharide linked murein units, pentapeptide crosslinked tetrapeptide (A2pm->D-ala) (middle of chain) => D-Alanine + Two disacharide linked murein units, tetrapeptide corsslinked tetrapeptide (A2pm->D-ala) (middle of chain) | periplasm | 3.4.16.4 | WP_093322525.1 or WP_093325657.1 or WP_093326084.1 | -
Murein crosslinking transpeptidase 1B:(A2pm->A2pm) (periplasm) | Two linked disacharide pentapeptide murein units (uncrosslinked, middle of chain) => D-Alanyl-D-alanine + Two disacharide linked murein units, pentapeptide corsslinked tripeptide (A2pm->A2pm) (middle of chain) | periplasm | - | WP_093323865.1 or WP_093324249.1 | -
Murein L,D-carboxypeptidase (murein5px3p) (periplasm) | H2O + Two disacharide linked murein units, pentapeptide corsslinked tripeptide (A2pm->A2pm) (middle of chain) => D-Alanyl-D-alanine + Two disacharide linked murein units, tripeptide crosslinked tripeptide (A2pm->A2pm) (middle of chain) | periplasm | 3.4.17.13 | - | -
Murein D,D-carboxypeptidase (murein5p5p) (periplasm) | H2O + Two linked disacharide pentapeptide murein units (uncrosslinked, middle of chain) => D-Alanine + Two linked disacharide pentapeptide and tetrapeptide murein units (uncrosslinked, middle of chain) | periplasm | 3.4.16.4 | WP_093322525.1 or WP_093325657.1 or WP_093326084.1 | -
Murein D,D-carboxypeptidase (murein5p4p) (periplasm) | H2O + Two linked disacharide pentapeptide and tetrapeptide murein units (uncrosslinked, middle of chain) => D-Alanine + Two linked disacharide tetrapeptide murein units (uncrosslinked, middle of chain) | periplasm | 3.4.16.4 | WP_093322525.1 or WP_093325657.1 or WP_093326084.1 | -
Murein polymerizing transglycosylase 2 (three linked units) | Undecaprenyl-diphospho-N-acetylmuramoyl-(N-acetylglucosamine)-L-ala-D-glu-meso-2,6-diaminopimeloyl-D-ala-D-ala [cytosol] + Two linked disacharide pentapeptide murein units (uncrosslinked, middle of chain) [periplasm] => H+ [cytosol] + Undecaprenyl diphosphate [cytosol] + Three linked disacharide pentapeptide murein units (uncrosslinked, middle of chain) [periplasm] | several | - | WP_093323065.1 or WP_093323865.1 or (WP_093322281.1 and WP_093323065.1) | -
Murein crosslinking transpeptidase 1A:(A2pm->D-ala) (periplasm) | Three linked disacharide pentapeptide murein units (uncrosslinked, middle of chain) => 2 D-Alanine + Three disacharide linked murein units (pentapeptide crosslinked tetrapeptide (A2pm->D-ala) tetrapeptide corsslinked tetrapeptide (A2pm->D-ala)) (middle of chain) | periplasm | - | WP_093323865.1 or WP_093324249.1 | -
Murein D,D-carboxypeptidase (murein5px4px4p) (periplasm) | H2O + Three disacharide linked murein units (pentapeptide crosslinked tetrapeptide (A2pm->D-ala) tetrapeptide corsslinked tetrapeptide (A2pm->D-ala)) (middle of chain) => D-Alanine + Three disacharide linked murein units (tetrapeptide crosslinked tetrapeptide (A2pm->D-ala) & tetrapeptide corsslinked tetrapeptide (A2pm->D-ala)) (middle of chain) | periplasm | 3.4.16.4 | WP_093322525.1 or WP_093325657.1 or WP_093326084.1 | -

Genes: WP_093323865.1, WP_093324249.1, WP_093322525.1, WP_093325657.1, WP_093326084.1, WP_093319115.1, WP_093319635.1, WP_093323065.1, WP_093324741.1, WP_093322281.1

Subsystem: Murein Biosynthesis